Organism: Jonesia denitrificans DSM 20603, genome GCF_000024065.1 (Actinomycetota); 11 of 18 orthologous groups of one pathway present.

- GlpA, Glycerol-3-phosphate dehydrogenase (COG0578; EC 1.1.5.3): JDEN_RS02425 (WP_015770780.1, 582 aa)
  a quinone + sn-glycerol 3-phosphate = dihydroxyacetone phosphate + a quinol
- GpsA, Glycerol-3-phosphate dehydrogenase (COG0240; EC 1.1.1.94): JDEN_RS08460 (WP_015771957.1, 343 aa)
  (1) sn-glycerol 3-phosphate + NAD(+) = dihydroxyacetone phosphate + NADH + H(+). (2) sn-glycerol 3-phosphate + NADP(+) = dihydroxyacetone phosphate + NADPH + H(+)
- DAK1, Dihydroxyacetone kinase (COG2376; EC 2.7.1.29;EC 2.7.1.121): JDEN_RS04870 (WP_015771256.1, 331 aa), JDEN_RS04875 (WP_015771257.1, 216 aa)
  dihydroxyacetone + ATP = dihydroxyacetone phosphate + ADP + H(+); dihydroxyacetone + phosphoenolpyruvate = dihydroxyacetone phosphate + pyruvate
- Idi, Isopentenyldiphosphate isomerase (COG1443; EC 5.3.3.2): JDEN_RS01715 (WP_015770643.1, 198 aa)
  isopentenyl diphosphate = dimethylallyl diphosphate
- Dxr, 1-deoxy-D-xylulose 5-phosphate reductoisomerase (COG0743; EC 1.1.1.267): JDEN_RS05065 (WP_015771295.1, 407 aa)
  2-C-methyl-D-erythritol 4-phosphate + NADP(+) = 1-deoxy-D-xylulose 5-phosphate + NADPH + H(+)
- IspA, Geranylgeranyl pyrophosphate synthase (COG0142; EC 2.5.1.10): JDEN_RS01710 (WP_015770642.1, 345 aa), JDEN_RS02750 (WP_015770846.1, 336 aa), JDEN_RS07210 (WP_015771710.1, 368 aa)
  isopentenyl diphosphate + (2E)-geranyl diphosphate = (2E,6E)-farnesyl diphosphate + diphosphate
- IspD, 2-C-methyl-D-erythritol 4-phosphate cytidylyltransferase (COG1211; EC 2.7.7.60): JDEN_RS09285 (WP_041287897.1, 485 aa), JDEN_RS10435 (WP_015772341.1, 262 aa)
  2-C-methyl-D-erythritol 4-phosphate + CTP + H(+) = 4-CDP-2-C-methyl-D-erythritol + diphosphate
- IspE, 4-diphosphocytidyl-2-C-methyl-D-erythritol 2-phosphate synthase (COG1947; EC 2.7.1.148): JDEN_RS09830 (WP_083775222.1, 318 aa)
  4-CDP-2-C-methyl-D-erythritol + ATP = 4-CDP-2-C-methyl-D-erythritol 2-phosphate + ADP + H(+)
- IspF, 2-C-methyl-D-erythritol 2,4-cyclodiphosphate synthase (COG0245; EC 4.6.1.12): JDEN_RS10430 (WP_015772340.1, 173 aa)
  4-CDP-2-C-methyl-D-erythritol 2-phosphate = 2-C-methyl-D-erythritol 2,4-cyclic diphosphate + CMP
- IspG, 4-hydroxy-3-methylbut-2-enyl diphosphate synthase IspG/GcpE (COG0821; EC 1.17.7.1;EC 1.17.7.3): JDEN_RS05075 (WP_174564714.1, 375 aa)
  (2E)-4-hydroxy-3-methylbut-2-enyl diphosphate + 2 oxidized [2Fe-2S]-[ferredoxin] + H2O = 2-C-methyl-D-erythritol 2,4-cyclic diphosphate + 2 reduced [2Fe-2S]-[ferredoxin] + H(+); (2E)-4-hydroxy-3-methylbut-2-enyl diphosphate + oxidized [flavodoxin] + H2O + 2 H(+) = 2-C-methyl-D-erythritol 2,4-cyclic diphosphate + reduced [flavodoxin]
- IspH, 4-Hydroxy-3-methylbut-2-enyl diphosphate reductase IspH (COG0761; EC 1.17.7.4): JDEN_RS03750 (WP_041288139.1, 350 aa)
  (1) isopentenyl diphosphate + 2 oxidized [2Fe-2S]-[ferredoxin] + H2O = (2E)-4-hydroxy-3-methylbut-2-enyl diphosphate + 2 reduced [2Fe-2S]-[ferredoxin] + 2 H(+). (2) dimethylallyl diphosphate + 2 oxidized [2Fe-2S]-[ferredoxin] + H2O = (2E)-4-hydroxy-3-methylbut-2-enyl diphosphate + 2 reduced [2Fe-2S]-[ferredoxin] + 2 H(+)
Not found in this genome: GldA (COG0371), PksG (COG3425), HMG1 (COG1257), ERG12 (COG1577), ERG8 (COG3890), MVD1 (COG3407), LldD (COG1304)

Pathway or system: Isoprenoid biosynthesis.
